LPS lipid A biosynthesis in Desulfomicrobium apsheronum

Class: Bacterial outer membrane biogenesis. Proteins placed by automatic annotation (unreviewed entries).

Member: UDP-N-acetylglucosamine diphosphorylase (EC 2.7.7.23); glucosamine-1-phosphate N-acetyltransferase (EC 2.3.1.157). Genes: glmU (SAMN04488082_101332, A0A1I3NMN9)
  N-acetyl-alpha-D-glucosamine 1-phosphate + UTP + H(+) = UDP-N-acetyl-alpha-D-glucosamine + diphosphate [RHEA:13509]
  alpha-D-glucosamine 1-phosphate + acetyl-CoA = N-acetyl-alpha-D-glucosamine 1-phosphate + CoA + H(+) [RHEA:13725]
Member: UDP-3-O-(3-hydroxymyristoyl)glucosamine N-acyltransferase (EC 2.3.1.191). Genes: lpxD (SAMN04488082_101343, A0A1I3NPF0)
  a UDP-3-O-[(3R)-3-hydroxyacyl]-alpha-D-glucosamine + a (3R)-hydroxyacyl-[ACP] = a UDP-2-N,3-O-bis[(3R)-3-hydroxyacyl]-alpha-D-glucosamine + holo-[ACP] + H(+) [RHEA:53836]
Member: lipid-A-disaccharide synthase (EC 2.4.1.182). Genes: lpxB (SAMN04488082_10740, A0A1I3U6A3)
  a lipid X + a UDP-2-N,3-O-bis[(3R)-3-hydroxyacyl]-alpha-D-glucosamine = a lipid A disaccharide + UDP + H(+) [RHEA:67828]
